Dimethylallyl diphosphate biosynthesis in Chitinilyticum piscinae

Class: Isoprenoid biosynthesis. Proteins placed by automatic annotation (unreviewed entries).

Sub-pathway: dimethylallyl diphosphate from (2E)-4-hydroxy-3-methylbutenyl diphosphate
Step 1 of 1: 4-hydroxy-3-methylbut-2-enyl diphosphate reductase (EC 1.17.7.4). Genes: ispH (INR99_08800, A0A8J7FNQ4)
  isopentenyl diphosphate + 2 oxidized [2Fe-2S]-[ferredoxin] + H2O = (2E)-4-hydroxy-3-methylbut-2-enyl diphosphate + 2 reduced [2Fe-2S]-[ferredoxin] + 2 H(+) [RHEA:24488]
  dimethylallyl diphosphate + 2 oxidized [2Fe-2S]-[ferredoxin] + H2O = (2E)-4-hydroxy-3-methylbut-2-enyl diphosphate + 2 reduced [2Fe-2S]-[ferredoxin] + 2 H(+) [RHEA:24825]
